Organism: Pontibacillus litoralis JSM 072002. Proteins placed by automatic annotation (unreviewed entries).

Sub-pathway: chorismate from D-erythrose 4-phosphate and phosphoenolpyruvate
Step 2 of 7: 3-dehydroquinate synthase (EC 4.2.3.4). Genes: aroB (N784_12760, A0A0A5G4C2)
  7-phospho-2-dehydro-3-deoxy-D-arabino-heptonate = 3-dehydroquinate + phosphate [RHEA:21968]
Step 3 of 7: 3-dehydroquinate dehydratase (EC 4.2.1.10). Genes: aroQ (N784_00430, A0A0A5HZ16)
  3-dehydroquinate = 3-dehydroshikimate + H2O [RHEA:21096]
Step 4 of 7: shikimate dehydrogenase (NADP(+)) (EC 1.1.1.25). Genes: aroE (N784_01005, A0A0A5GCT7)
  shikimate + NADP(+) = 3-dehydroshikimate + NADPH + H(+) [RHEA:17737]
Step 5 of 7: shikimate kinase (EC 2.7.1.71). Genes: aroK (N784_00505, A0A0A5HZ28)
  shikimate + ATP = 3-phosphoshikimate + ADP + H(+) [RHEA:13121]
Step 6 of 7: 3-phosphoshikimate 1-carboxyvinyltransferase (EC 2.5.1.19). Genes: aroA (N784_12740, A0A0A5HWG0)
  3-phosphoshikimate + phosphoenolpyruvate = 5-O-(1-carboxyvinyl)-3-phosphoshikimate + phosphate [RHEA:21256]
Step 7 of 7: chorismate synthase (EC 4.2.3.5). Genes: aroC (N784_12765, A0A0A5HWG6)
  5-O-(1-carboxyvinyl)-3-phosphoshikimate = chorismate + phosphate [RHEA:21020]

Pathway: chorismate biosynthesis (metabolic intermediate biosynthesis) in Pontibacillus litoralis JSM 072002.
